# Steroid degradation - Spirosoma rhododendri
KEGG pathway srho00984
Organism: Spirosoma rhododendri (Prokaryotes > Bacteria > Bacteroidota > Spirosoma)
Projected from a reference pathway through KEGG orthologs, so not all of it need apply to this organism.
Class: Metabolism > Xenobiotics biodegradation and metabolism

Reactions:
* Androsta-1,4-diene-3,17-dione => 9alpha-Hydroxyandrosta-1,4-diene-3,17-dione. Androsta-1,4-diene-3,17-dione + 2 Reduced ferredoxin + 2 H+ + Oxygen <=> 9alpha-Hydroxyandrosta-1,4-diene-3,17-dione + 2 Oxidized ferredoxin + H2O (R09860, EC 1.14.15.30). Catalysed by 3-ketosteroid 9alpha-monooxygenase subunit B: HH216_04920.
* 3-[(3aS,4S,5R,7aS)-5-Hydroxy-7a-methyl-1-oxooctahydro-1H-inden-4-yl]-3-oxopropanoyl-CoA => Acetyl-CoA + (3aS,4S,5R,7aS)-5-Hydroxy-7a-methyl-1-oxooctahydro-1H-indene-4-carboxyl-CoA. 3-[(3aS,4S,5R,7aS)-5-Hydroxy-7a-methyl-1-oxooctahydro-1H-inden-4-yl]-3-oxopropanoyl-CoA + CoA <=> (3aS,4S,5R,7aS)-5-Hydroxy-7a-methyl-1-oxooctahydro-1H-indene-4-carboxyl-CoA + Acetyl-CoA (R13479, EC 2.3.1.16). Catalysed by acetyl-CoA acyltransferase: HH216_03560.
* 9-Carboxy-6-methyl-3,7-dioxononanoyl-CoA => Acetyl-CoA + 7-Carboxy-4-methyl-5-oxoheptanoyl-CoA. 9-Carboxy-6-methyl-3,7-dioxononanoyl-CoA + CoA <=> 7-Carboxy-4-methyl-5-oxoheptanoyl-CoA + Acetyl-CoA (R13483, EC 2.3.1.16). Catalysed by acetyl-CoA acyltransferase: HH216_03560.
* 3,24-Dioxocholest-4-en-26-oyl-CoA => Propanoyl-CoA + 3-Oxochol-4-en-24-oyl-CoA. 3,24-Dioxocholest-4-en-26-oyl-CoA + CoA <=> 3-Oxochol-4-en-24-oyl-CoA + Propanoyl-CoA (R13467, EC 2.3.1.16). Catalysed by acetyl-CoA acyltransferase: HH216_03560.
* 3,22-Dioxochol-4-en-24-oyl-CoA => Acetyl-CoA + 3-Oxopregnene-20-carboxyl-CoA. 3,22-Dioxochol-4-en-24-oyl-CoA + CoA <=> 3-Oxopregnene-20-carboxyl-CoA + Acetyl-CoA (R13471, EC 2.3.1.16). Catalysed by acetyl-CoA acyltransferase: HH216_03560.
